DNA damage response > nonhomologous end-joining (NHEJ) repair > Ku70-Ku80 helicase complex > component KU70
Saccharum spontaneum, MapMan bin assignment (PLAZA 5.0)

Identifier: 14.4.1.1
Parent bin: DNA damage response > nonhomologous end-joining (NHEJ) repair > Ku70-Ku80 helicase complex

Genes assigned to this bin (4):
- Sspon.02G0026720-2B
- Sspon.02G0026720-1A
- Sspon.02G0026720-3D
- Sspon.02G0021890-1A
